3',5'-cyclic AMP degradation in Cnemophilus loriae

Class: Purine metabolism. Proteins placed by automatic annotation (unreviewed entries).

Sub-pathway: AMP from 3',5'-cyclic AMP
Step 1 of 1: 3',5'-cyclic-AMP phosphodiesterase (EC 3.1.4.53). Genes: Pde8b (CNELOR_R08823, A0A7K8ALP7), Pde4b (CNELOR_R14463, A0A7K8B1L6), Pde4d_2 (CNELOR_R02324, A0A7K8B2F9)
  3',5'-cyclic AMP + H2O = AMP + H(+) [RHEA:25277]

Not placed at a step:
Other members. Genes: Pde8a (CNELOR_R07748, A0A7K8AQT9)
